A KEGG organism pathway
Organism: Vibrio cyclitrophicus (Prokaryotes > Bacteria > other Gammaproteobacteria > Vibrio)
Projected from a reference pathway through KEGG orthologs, so not all of it need apply to this organism.

Reaction sequence 1
1. L-Aspartate => 4-Phospho-L-aspartate. ATP + L-Aspartate <=> ADP + 4-Phospho-L-aspartate (R00480, EC 2.7.2.4). Catalysed by aspartate kinase: FAZ90_02615, lysC (FAZ90_13335), FAZ90_18585; bifunctional aspartokinase / homoserine dehydrogenase 1: thrA (FAZ90_12510); bifunctional aspartokinase / homoserine dehydrogenase 2: FAZ90_01170.
2. 4-Phospho-L-aspartate => L-Aspartate 4-semialdehyde. L-Aspartate 4-semialdehyde + Orthophosphate + NADP+ <=> 4-Phospho-L-aspartate + NADPH + H+ (R02291, EC 1.2.1.11). Catalysed by aspartate-semialdehyde dehydrogenase: FAZ90_04580, asd (FAZ90_04815).
3. L-Aspartate 4-semialdehyde => (2S,4S)-4-Hydroxy-2,3,4,5-tetrahydrodipicolinate. L-Aspartate 4-semialdehyde + Pyruvate <=> (2S,4S)-4-Hydroxy-2,3,4,5-tetrahydrodipicolinate + H2O (R10147, EC 4.3.3.7). Catalysed by 4-hydroxy-tetrahydrodipicolinate synthase: dapA (FAZ90_04055).
4. (2S,4S)-4-Hydroxy-2,3,4,5-tetrahydrodipicolinate => 2,3,4,5-Tetrahydrodipicolinate. 2,3,4,5-Tetrahydrodipicolinate + NAD+ + H2O <=> (2S,4S)-4-Hydroxy-2,3,4,5-tetrahydrodipicolinate + NADH + H+ (R04198, EC 1.17.1.8). Catalysed by 4-hydroxy-tetrahydrodipicolinate reductase: dapB (FAZ90_12620). Alternatively: 2,3,4,5-Tetrahydrodipicolinate + NADP+ + H2O <=> (2S,4S)-4-Hydroxy-2,3,4,5-tetrahydrodipicolinate + NADPH + H+ (R04199, EC 1.17.1.8). Catalysed by 4-hydroxy-tetrahydrodipicolinate reductase: dapB.
5. 2,3,4,5-Tetrahydrodipicolinate => N-Succinyl-2-L-amino-6-oxoheptanedioate. Succinyl-CoA + 2,3,4,5-Tetrahydrodipicolinate + H2O <=> CoA + N-Succinyl-2-L-amino-6-oxoheptanedioate (R04365, EC 2.3.1.117). Catalysed by 2,3,4,5-tetrahydropyridine-2,6-dicarboxylate N-succinyltransferase: dapD (FAZ90_11665).
6. N-Succinyl-2-L-amino-6-oxoheptanedioate <=> N-Succinyl-LL-2,6-diaminoheptanedioate. N-Succinyl-LL-2,6-diaminoheptanedioate + 2-Oxoglutarate <=> N-Succinyl-2-L-amino-6-oxoheptanedioate + L-Glutamate (R04475, EC 2.6.1.17). Catalysed by acetylornithine/N-succinyldiaminopimelate aminotransferase: FAZ90_01320.
7. N-Succinyl-LL-2,6-diaminoheptanedioate => LL-2,6-Diaminoheptanedioate. N-Succinyl-LL-2,6-diaminoheptanedioate + H2O <=> Succinate + LL-2,6-Diaminoheptanedioate (R02734, EC 3.5.1.18). Catalysed by succinyl-diaminopimelate desuccinylase: dapE (FAZ90_04075).
8. LL-2,6-Diaminoheptanedioate <=> meso-2,6-Diaminoheptanedioate (R02735, EC 5.1.1.7). Catalysed by diaminopimelate epimerase: dapF (FAZ90_00410).
9. meso-2,6-Diaminoheptanedioate => L-Lysine. meso-2,6-Diaminoheptanedioate <=> L-Lysine + CO2 (R00451, EC 4.1.1.20). Catalysed by diaminopimelate decarboxylase: lysA (FAZ90_00405).

Further reactions
2-Oxoadipate <=> L-2-Aminoadipate. L-2-Aminoadipate + 2-Oxoglutarate <=> 2-Oxoadipate + L-Glutamate (R01939, EC 2.6.1.39). Catalysed by 2-aminoadipate transaminase: FAZ90_17600.
meso-2,6-Diaminoheptanedioate => UDP-N-acetylmuramoyl-L-alanyl-gamma-D-glutamyl-meso-2,6-diaminopimelate. ATP + UDP-N-acetylmuramoyl-L-alanyl-D-glutamate + meso-2,6-Diaminoheptanedioate <=> ADP + Orthophosphate + UDP-N-acetylmuramoyl-L-alanyl-gamma-D-glutamyl-meso-2,6-diaminopimelate (R02788, EC 6.3.2.13). Catalysed by UDP-N-acetylmuramoyl-L-alanyl-D-glutamate--2,6-diaminopimelate ligase: murE (FAZ90_12690).
UDP-N-acetylmuramoyl-L-alanyl-gamma-D-glutamyl-meso-2,6-diaminopimelate => UDP-N-acetylmuramoyl-L-alanyl-D-glutamyl-6-carboxy-L-lysyl-D-alanyl-D-alanine. ATP + UDP-N-acetylmuramoyl-L-alanyl-gamma-D-glutamyl-meso-2,6-diaminopimelate + D-Alanyl-D-alanine <=> ADP + Orthophosphate + UDP-N-acetylmuramoyl-L-alanyl-D-glutamyl-6-carboxy-L-lysyl-D-alanyl-D-alanine (R04617, EC 6.3.2.10). Catalysed by UDP-N-acetylmuramoyl-tripeptide--D-alanyl-D-alanine ligase: murF (FAZ90_12685).
L-Homoserine <=> L-Aspartate 4-semialdehyde. L-Homoserine + NAD+ <=> L-Aspartate 4-semialdehyde + NADH + H+ (R01773, EC 1.1.1.3). Catalysed by bifunctional aspartokinase / homoserine dehydrogenase 1: thrA; bifunctional aspartokinase / homoserine dehydrogenase 2: FAZ90_01170.
L-Homoserine <=> L-Aspartate 4-semialdehyde. L-Homoserine + NADP+ <=> L-Aspartate 4-semialdehyde + NADPH + H+ (R01775, EC 1.1.1.3). Catalysed by bifunctional aspartokinase / homoserine dehydrogenase 1: thrA; bifunctional aspartokinase / homoserine dehydrogenase 2: FAZ90_01170.

Name of this pathway: Lysine biosynthesis - Vibrio cyclitrophicus
KEGG pathway vcc00300
Class: Metabolism > Amino acid metabolism

Modules complete in this genome
Lysine biosynthesis, succinyl-DAP pathway, aspartate => lysine (M00016)
